One subsystem of EMBL GEMs Mycobacterium longobardum DSM 45394, a genome-scale metabolic model of Mycobacterium longobardum DSM 45394: 76 reactions and 53 genes.
The model file names no subsystems; reactions are grouped by the subsystem or pathway that their identifiers have in BiGG, VMH, KEGG or MetaCyc, so a group may be only a fragment of its pathway.

1. Adenosine deaminase, EC 3.5.4.4
   Adenosine + H+ + H2O => Inosine + Ammonium  (cytosol)
   Genes: WP_085266885.1

2. Inosine hydrolase, EC 3.2.2.8
   H2O + Inosine => Hypoxanthine + D-Ribose  (cytosol)
   Genes: WP_085262987.1

3. Hypoxanthine phosphoribosyltransferase (Hypoxanthine), EC 2.4.2.8
   Hypoxanthine + 5-Phospho-alpha-D-ribose 1-diphosphate => IMP + Diphosphate  (cytosol)
   Genes: WP_085266517.1

4. Purine-nucleoside phosphorylase (Inosine), EC 2.4.2.15
   Inosine + Phosphate <=> Hypoxanthine + Alpha-D-Ribose 1-phosphate  (cytosol)
   Genes: WP_085266879.1

5. Purine-nucleoside phosphorylase (Deoxyinosine), EC 2.4.2.4
   Deoxyinosine + Phosphate <=> 2-Deoxy-D-ribose 1-phosphate + Hypoxanthine  (cytosol)
   Genes: WP_085266879.1

6. Purine-nucleoside phosphorylase (Deoxyadenosine), EC 2.4.2.1
   Deoxyadenosine + Phosphate <=> 2-Deoxy-D-ribose 1-phosphate + Adenine  (cytosol)
   Genes: WP_085266879.1

7. Purine-nucleoside phosphorylase (Deoxyguanosine), EC 2.4.2.4
   Deoxyguanosine + Phosphate <=> 2-Deoxy-D-ribose 1-phosphate + Guanine  (cytosol)
   Genes: WP_085266879.1

8. Thymidine phosphorylase, EC 2.4.2.4
   Phosphate + Thymidine <=> 2-Deoxy-D-ribose 1-phosphate + Thymine  (cytosol)
   Genes: WP_085266886.1

9. Guanine deaminase, EC 3.5.4.3
   Guanine + H+ + H2O => Ammonium + Xanthine  (cytosol)
   Genes: WP_085265414.1

10. Purine-nucleoside phosphorylase (Xanthosine), EC 2.4.2.1
   Phosphate + Xanthosine <=> Alpha-D-Ribose 1-phosphate + Xanthine  (cytosol)
   Genes: WP_085266879.1

11. Purine-nucleoside phosphorylase (Adenosine), EC 2.4.2.1
   Adenosine + Phosphate <=> Adenine + Alpha-D-Ribose 1-phosphate  (cytosol)
   Genes: WP_085266879.1

12. Adenine deaminase, EC 3.5.4.2
   Adenine + H+ + H2O => Hypoxanthine + Ammonium  (cytosol)
   Genes: WP_085263356.1 or WP_085263946.1

13. Adenine phosphoribosyltransferase, EC 2.4.2.8
   Adenine + 5-Phospho-alpha-D-ribose 1-diphosphate => AMP + Diphosphate  (cytosol)
   Genes: WP_085263724.1

14. Purine-nucleoside phosphorylase (Guanosine), EC 2.4.2.15
   Guanosine + Phosphate <=> Guanine + Alpha-D-Ribose 1-phosphate  (cytosol)
   Genes: WP_085266879.1

15. Xanthine dehydrogenase, EC 1.17.1.4
   H2O + NAD+ + Xanthine => H+ + NADH + Urate  (cytosol)
   Genes: WP_085263584.1

16. Adenylate kinase, EC 2.7.4.3
   AMP + ATP <=> 2 ADP  (cytosol)
   Genes: WP_085263106.1

17. Adentylate kinase (GTP), EC 2.7.4.4
   AMP + GTP <=> ADP + GDP  (cytosol)
   Genes: WP_085263106.1

18. Adenylate cyclase, EC 4.6.1.1
   ATP => CAMP + Diphosphate  (cytosol)
   Genes: WP_085263261.1 or WP_085263541.1 or WP_085264175.1 or WP_085265215.1 or WP_085265293.1 or WP_085265375.1 or WP_085265833.1 or WP_085266978.1

19. 3',5'-cyclic-nucleotide phosphodiesterase, EC 3.1.4.53
   CAMP + H2O => AMP + H+  (cytosol)

20. Adenosine kinase, EC 2.7.1.74
   Adenosine + ATP => ADP + AMP + H+  (cytosol)
   Genes: WP_085264009.1

21. Ap4A synthetase, EC 2.7.7
   2 ATP + H+ => P1,P4-Bis(5'-adenosyl) tetraphosphate + Diphosphate  (cytosol)
   Genes: WP_085266467.1

22. Ap4A hydrolase, EC 3.6.1.41
   P1,P4-Bis(5'-adenosyl) tetraphosphate + H2O => 2 ADP + 2 H+  (cytosol)
   Genes: WP_085263700.1

23. ATP amine hydrolysis (spontaneous), EC 3.5.4.18
   ATP + H+ + H2O => ITP + Ammonium  (cytosol)
   Genes: none (spontaneous)

24. Adentylate kinase (ITP)
   AMP + ITP <=> ADP + IDP  (cytosol)
   Genes: WP_085263106.1

25. Nucleoside-triphosphatase (ITP), EC 3.6.1.5
   H2O + ITP => H+ + IDP + Phosphate  (cytosol)
   Genes: WP_085266841.1

26. Nucleoside triphosphate pyrophosphorylase (itp), EC 3.6.1.8
   H2O + ITP => H+ + IMP + Diphosphate  (cytosol)
   Genes: WP_085265270.1

27. Cytosine deaminase, EC 3.5.4.1
   Cytosine + H+ + H2O => Ammonium + Uracil  (cytosol)
   Genes: WP_085265546.1

28. Uracil phosphoribosyltransferase, EC 2.4.2.9
   5-Phospho-alpha-D-ribose 1-diphosphate + Uracil => Diphosphate + UMP  (cytosol)
   Genes: WP_085263776.1 or WP_085266881.1

29. UMP kinase, EC 2.7.4.4
   ATP + UMP <=> ADP + UDP  (cytosol)
   Genes: WP_085265320.1 or WP_085266631.1

30. Cytidylate kinase (CMP), EC 2.7.4.25
   ATP + CMP <=> ADP + CDP  (cytosol)
   Genes: WP_085265320.1

31. Nucleoside-diphosphate kinase (ATP:CDP), EC 2.7.4.6
   ATP + CDP <=> ADP + CTP  (cytosol)
   Genes: WP_085264277.1

32. Nucleoside-triphosphatase (CTP), EC 3.6.1.5
   CTP + H2O => CDP + H+ + Phosphate  (cytosol)
   Genes: WP_085266841.1

33. Ribonucleoside-diphosphate reductase (CDP), EC 1.17.4.1
   CDP + Reduced thioredoxin => DCDP + H2O + Oxidized thioredoxin  (cytosol)
   Genes: WP_085263838.1 or WP_085265673.1 or (WP_085264422.1 and WP_085264560.1)

34. Cytidylate kinase (dCMP), EC 2.7.4.25
   ATP + DCMP <=> ADP + DCDP  (cytosol)
   Genes: WP_085265320.1

35. Nucleoside-diphosphate kinase (ATP:dCDP), EC 2.7.4.6
   ATP + DCDP <=> ADP + DCTP  (cytosol)
   Genes: WP_085264277.1

36. DCTP deaminase, EC 3.5.4.13
   DCTP + H+ + H2O => DUTP + Ammonium  (cytosol)
   Genes: WP_085266239.1

37. DUTP diphosphatase, EC 3.6.1.23
   DUTP + H2O => DUMP + H+ + Diphosphate  (cytosol)
   Genes: WP_085263661.1

38. Thymidylate synthase, EC 2.1.1.45
   DUMP + 5,10-Methylenetetrahydrofolate => 7,8-Dihydrofolate + DTMP  (cytosol)
   Genes: WP_085263601.1 or WP_085263874.1 or WP_085265767.1

39. DTMP kinase, EC 2.7.4.9
   ATP + DTMP <=> ADP + DTDP  (cytosol)
   Genes: WP_085266818.1

40. Nucleoside-diphosphate kinase (ATP:dTDP), EC 2.7.4.6
   ATP + DTDP <=> ADP + DTTP  (cytosol)
   Genes: WP_085264277.1

41. Nucleoside triphosphate pyrophosphorylase (dttp), EC 3.6.1.19
   DTTP + H2O => DTMP + H+ + Diphosphate  (cytosol)
   Genes: WP_085262900.1

42. Nucleoside-diphosphate kinase (ATP:dUDP), EC 2.7.4.6
   ATP + DUDP <=> ADP + DUTP  (cytosol)
   Genes: WP_085264277.1

43. Nucleoside triphosphate pyrophosphorylase (dctp), EC 3.6.1.65
   DCTP + H2O => DCMP + H+ + Diphosphate  (cytosol)
   Genes: WP_085262900.1 or WP_085264578.1 or WP_085265780.1

44. Nucleoside triphosphate pyrophosphorylase (ctp), EC 3.6.1.8
   CTP + H2O => CMP + H+ + Diphosphate  (cytosol)
   Genes: WP_085262900.1 or WP_085264578.1 or WP_085265780.1

45. Diguanylate cyclase
   2 GTP => 2 Diphosphate + Cyclic diguanosine monophosphate  (cytosol)
   Genes: WP_024442851.1 or WP_085263553.1 or WP_085264877.1

46. GTP diphosphohydrolase, EC 3.6.1.5
   GTP + 2 H2O => GMP + 2 H+ + 2 Phosphate  (cytosol)
   Genes: WP_085263890.1

47. Guanylate kinase (GMP:ATP), EC 2.7.4.8
   ATP + GMP <=> ADP + GDP  (cytosol)
   Genes: WP_085263783.1

48. GTP amine hydrolysis (spontaneous)
   GTP + H+ + H2O => Ammonium + XTP  (cytosol)
   Genes: none (spontaneous)

49. Nucleoside triphosphate pyrophosphorylase (xtp), EC 3.6.1.66
   H2O + XTP => H+ + Diphosphate + Xanthosine 5'-phosphate  (cytosol)
   Genes: WP_085265270.1

50. Guanylate cyclase, EC 4.6.1.2
   GTP => 3',5'-Cyclic GMP + Diphosphate  (cytosol)
   Genes: WP_085263541.1 or WP_085265375.1

51. 3',5'-cyclic-nucleotide phosphodiesterase, EC 3.1.4.35
   3',5'-Cyclic GMP + H2O => GMP + H+  (cytosol)

52. Linear diguanylate phosphodiesterase
   H2O + 5-Phosphoguanylyl(3->5)guanosine => 2 GMP + H+  (cytosol)

53. Nucleoside-diphosphate kinase (ATP:GDP), EC 2.7.4.6
   ATP + GDP <=> ADP + GTP  (cytosol)
   Genes: WP_085264277.1

54. Nucleoside-diphosphate kinase (ATP:UDP), EC 2.7.4.6
   ATP + UDP <=> ADP + UTP  (cytosol)
   Genes: WP_085264277.1

55. Nucleoside triphosphate pyrophosphorylase (utp), EC 3.6.1.8
   H2O + UTP => H+ + Diphosphate + UMP  (cytosol)
   Genes: WP_085262900.1

56. Nicotinate-nucleotide adenylyltransferase, EC 2.7.7.18
   ATP + H+ + Nicotinate D-ribonucleotide <=> Deamino-NAD+ + Diphosphate  (cytosol)
   Genes: WP_085263537.1

57. 5'-nucleotidase (CMP), EC 3.1.3.91
   CMP + H2O => Cytidine + Phosphate  (cytosol)

58. Cytidine deaminase, EC 3.5.4.5
   Cytidine + H+ + H2O => Ammonium + Uridine  (cytosol)
   Genes: WP_085266887.1

59. Uridine kinase  ATPUridine, EC 2.7.1.48
   ATP + Uridine => ADP + H+ + UMP  (cytosol)

60. Nucleoside-triphosphatase (GTP), EC 3.6.5.6
   GTP + H2O => GDP + H+ + Phosphate  (cytosol)
   Genes: WP_085266841.1

61. Nucleoside triphosphate pyrophosphorylase (gtp), EC 3.6.1.8
   GTP + H2O => GMP + H+ + Diphosphate  (cytosol)
   Genes: WP_085262900.1 or WP_085266351.1

62. Nucleoside triphosphate pyrophosphorylase (atp), EC 3.6.1.8
   ATP + H2O => AMP + H+ + Diphosphate  (cytosol)
   Genes: WP_085262900.1

63. Nucleoside triphosphate tripolyhydrolase
   GTP + H2O => Guanosine + Inorganic triphosphate  (cytosol)
   Genes: WP_085263458.1

64. Ribonucleoside-diphosphate reductase (ADP), EC 1.17.4.1
   ADP + Reduced thioredoxin => DADP + H2O + Oxidized thioredoxin  (cytosol)
   Genes: WP_085263838.1 or WP_085265673.1

65. Deoxyadenylate kinase, EC 2.7.4.3
   ATP + DAMP <=> ADP + DADP  (cytosol)
   Genes: WP_085265678.1

66. Nucleoside-diphosphate kinase (ATP:dADP), EC 2.7.4.6
   ATP + DADP <=> ADP + DATP  (cytosol)
   Genes: WP_085264277.1

67. DATP amine hydrolysis (spontaneous)
   DATP + H+ + H2O => DITP + Ammonium  (cytosol)
   Genes: none (spontaneous)

68. Nucleoside triphosphate pyrophosphorylase (ditp), EC 3.6.1.66
   DITP + H2O => DIMP + H+ + Diphosphate  (cytosol)
   Genes: WP_085265270.1

69. 5'-nucleotidase (dIMP)
   DIMP + H2O => Deoxyinosine + Phosphate  (cytosol)

70. Nucleoside triphosphate pyrophosphorylase (datp), EC 3.6.1.19
   DATP + H2O => DAMP + H+ + Diphosphate  (cytosol)
   Genes: WP_085262900.1

71. Ribonucleoside-diphosphate reductase (GDP), EC 1.17.4.1
   GDP + Reduced thioredoxin => DGDP + H2O + Oxidized thioredoxin  (cytosol)
   Genes: WP_085263838.1 or WP_085265673.1 or (WP_085264422.1 and WP_085264560.1)

72. Deoxyguanylate kinase (dGMP:ATP), EC 2.7.4.8
   ATP + DGMP <=> ADP + DGDP  (cytosol)
   Genes: WP_085263783.1

73. Nucleoside-diphosphate kinase (ATP:dGDP), EC 2.7.4.6
   ATP + DGDP <=> ADP + DGTP  (cytosol)
   Genes: WP_085264277.1

74. Nucleoside triphosphate pyrophosphorylase (dgtp), EC 3.6.1.19
   DGTP + H2O => DGMP + H+ + Diphosphate  (cytosol)
   Genes: WP_085262900.1 or WP_085266351.1

75. Nucleoside triphosphate tripolyhydrolase, EC 3.1.5.1
   DGTP + H2O => Deoxyguanosine + Inorganic triphosphate  (cytosol)
   Genes: WP_085263458.1

76. Ribonucleoside-diphosphate reductase (UDP), EC 1.17.4.1
   Reduced thioredoxin + UDP => DUDP + H2O + Oxidized thioredoxin  (cytosol)
   Genes: WP_085263838.1 or WP_085265673.1

Genes: WP_085266885.1, WP_085263356.1, WP_085263946.1, WP_085263106.1, WP_085263261.1, WP_085263541.1, WP_085264175.1, WP_085265215.1, WP_085265293.1, WP_085265375.1, WP_085265833.1, WP_085266978.1, WP_085264009.1, WP_085263724.1, WP_085263700.1, WP_085266467.1, WP_085265546.1, WP_085266887.1, WP_085265320.1, WP_085265678.1, WP_085266239.1, WP_085263783.1, WP_024442851.1, WP_085263553.1, WP_085264877.1, WP_085266818.1, WP_085263661.1, WP_085263890.1, WP_085265414.1, WP_085266517.1, WP_085262987.1, WP_085264277.1, WP_085263537.1, WP_085266841.1, WP_085262900.1, WP_085266351.1, WP_085265270.1, WP_085264578.1, WP_085265780.1, WP_085263458.1, WP_085266879.1, WP_085263838.1, WP_085265673.1, WP_085264422.1, WP_085264560.1, WP_085266886.1, WP_085263601.1, WP_085263874.1, WP_085265767.1, WP_085266631.1, WP_085263776.1, WP_085266881.1, WP_085263584.1

Subsystem: Nucleotide Salvage Pathway